# RNA biosynthesis > transcriptional regulation > GRF-GIF transcription factor complex > component GRF

Organism: Capsicum annuum
Source: MapMan bin assignment (PLAZA 5.0)

Genes assigned to this bin (11):
- CAN.G1039.19
- CAN.G1231.32
- CAN.G1239.15
- CAN.G1269.5
- CAN.G1343.7
- CAN.G137.32
- CAN.G170.8
- CAN.G303.7
- CAN.G567.95
- CAN.G630.25
- CAN.G824.18

Identifier: 15.5.50.1
Parent bin: RNA biosynthesis > transcriptional regulation > GRF-GIF transcription factor complex
